A KEGG organism pathway
Organism: Algihabitans albus (Prokaryotes > Bacteria > Alphaproteobacteria > Algihabitans)
Genes are placed on KEGG's reference pathway by orthology. The organism may not use every step.
Only part of this genome's gene assignments is listed here.

Reactions
2-Hydroxymuconate <=> gamma-Oxalocrotonate (R03966, EC 5.3.2.6). Catalysed by 4-oxalocrotonate tautomerase: ABWI00_04160.

Name of this pathway: Dioxin degradation - Algihabitans albus
KEGG pathway aalu00621
Class: Metabolism > Xenobiotics biodegradation and metabolism
